One subsystem of EMBL GEMs Corynebacterium ciconiae DSM 44920, a genome-scale metabolic model of Corynebacterium ciconiae DSM 44920: 3 reactions and 2 genes.
The model file names no subsystems; reactions are grouped by the subsystem or pathway that their identifiers have in BiGG, VMH, KEGG or MetaCyc, so a group may be only a fragment of its pathway.

reaction | equation | compartment | EC | gene rule | PMID
Starch hydrolysis by alpha-1,4-amylase and alpha-1,6 pullulanase | 499 H2O + Starch n=1200 repeat units (300 repeat units amylose, 900 repeat units amylopectin, corresponds to potatoe starch) => 100 D-Glucose + 100 Maltose + 300 Maltotriose | extracellular space | - | WP_018018685.1 and WP_026161492.1 | -
Amylose hydrolysis by alpha-1,4-amylase | 199 H2O + Amylose (n=300 repeat units, alpha-1,4-glc) => 100 D-Glucose + 100 Maltose | extracellular space | - | WP_026161492.1 | -
Pullulane hydrolysis by alpha-1,6 pullulanase and ? | 399 H2O + Pullulan (n=1200 repeat units, alpha-1,4 and alph-1,6 bounds) => 400 Maltotriose | extracellular space | - | WP_018018685.1 | -

Genes: WP_018018685.1, WP_026161492.1

Subsystem: Starch metabolism